# Glycine, serine and threonine metabolism - Pantoea phytostimulans
KEGG pathway pphi00260
Organism: Pantoea phytostimulans (Prokaryotes > Bacteria > Enterobacteria > Pantoea)
The steps and any description are KEGG's general ones. This genome's genes are matched to them by orthology.
Only part of this genome's gene assignments is listed here.
Class: Metabolism > Amino acid metabolism

Threonine biosynthesis, aspartate => homoserine => threonine (module M00018, complete in this genome)
Step 1: L-Aspartate => 4-Phospho-L-aspartate. ATP + L-Aspartate <=> ADP + 4-Phospho-L-aspartate (R00480, EC 2.7.2.4). Catalysed by aspartate kinase: lysC (ACF2G4_15790); bifunctional aspartokinase / homoserine dehydrogenase 1: thrA (ACF2G4_17435).
Step 2: 4-Phospho-L-aspartate => L-Aspartate 4-semialdehyde. L-Aspartate 4-semialdehyde + Orthophosphate + NADP+ <=> 4-Phospho-L-aspartate + NADPH + H+ (R02291, EC 1.2.1.11). Catalysed by aspartate-semialdehyde dehydrogenase: asd (ACF2G4_12985).
Step 3: L-Aspartate 4-semialdehyde <=> L-Homoserine. L-Homoserine + NAD+ <=> L-Aspartate 4-semialdehyde + NADH + H+ (R01773, EC 1.1.1.3). Catalysed by bifunctional aspartokinase / homoserine dehydrogenase 1: thrA. Alternatively: L-Homoserine + NADP+ <=> L-Aspartate 4-semialdehyde + NADPH + H+ (R01775, EC 1.1.1.3). Catalysed by bifunctional aspartokinase / homoserine dehydrogenase 1: thrA.
Step 4: L-Homoserine => O-Phospho-L-homoserine. ATP + L-Homoserine <=> ADP + O-Phospho-L-homoserine (R01771, EC 2.7.1.39). Catalysed by homoserine kinase: thrB (ACF2G4_17440).
Step 5: O-Phospho-L-homoserine => L-Threonine. O-Phospho-L-homoserine + H2O <=> L-Threonine + Orthophosphate (R01466, EC 4.2.3.1). Catalysed by threonine synthase: thrC (ACF2G4_17445).

Betaine biosynthesis, choline => betaine (module M00555, complete in this genome)
Step 1: Choline => Betaine aldehyde. Choline + Acceptor <=> Betaine aldehyde + Reduced acceptor (R01025, EC 1.1.99.1). Catalysed by choline dehydrogenase: betA (ACF2G4_05785).
Step 2: Betaine aldehyde => Betaine. Betaine aldehyde + NAD+ + H2O <=> Betaine + NADH + 2 H+ (R02565, EC 1.2.1.8). Catalysed by betaine-aldehyde dehydrogenase: betB (ACF2G4_05780). Alternatively: Betaine aldehyde + NADP+ + H2O <=> Betaine + NADPH + 2 H+ (R02566, EC 1.2.1.8). Catalysed by betaine-aldehyde dehydrogenase: betB.

Glycine cleavage system (module M00621, complete in this genome)
Step 1: Glycine + Lipoylprotein <=> [Protein]-S8-aminomethyldihydrolipoyllysine + CO2 (R03425, EC 1.4.4.2). Catalysed by glycine cleavage system P protein (glycine dehydrogenase): gcvP (ACF2G4_10805).
Step 2: [Protein]-S8-aminomethyldihydrolipoyllysine + Tetrahydrofolate <=> Dihydrolipoylprotein + 5,10-Methylenetetrahydrofolate + Ammonia (R04125, EC 2.1.2.10). Catalysed by glycine cleavage system T protein (aminomethyltransferase): gcvT (ACF2G4_10815).
Step 3: Dihydrolipoylprotein => Lipoylprotein. Dihydrolipoylprotein + NAD+ <=> Lipoylprotein + NADH + H+ (R03815, EC 1.8.1.4). Catalysed by dihydrolipoyl dehydrogenase: lpdA (ACF2G4_17850).
Step 4: From the substrate of step 2: Glycine + Tetrahydrofolate => Ammonia + 5,10-Methylenetetrahydrofolate. Glycine + Tetrahydrofolate + NAD+ <=> 5,10-Methylenetetrahydrofolate + Ammonia + CO2 + NADH + H+ (R01221, EC 1.4.1.27). Catalysed by glycine cleavage system P protein (glycine dehydrogenase): gcvP; dihydrolipoyl dehydrogenase: lpdA; glycine cleavage system T protein (aminomethyltransferase): gcvT; glycine cleavage system H protein: gcvH (ACF2G4_10810).

Serine biosynthesis, glycerate-3P => serine (module M00020, partly present)
Step 1: 3-Phospho-D-glycerate <=> 3-Phosphonooxypyruvate. Reaction R01513.
Step 2: 3-Phosphonooxypyruvate <=> O-Phospho-L-serine. O-Phospho-L-serine + 2-Oxoglutarate <=> 3-Phosphonooxypyruvate + L-Glutamate (R04173, EC 2.6.1.52). Catalysed by phosphoserine aminotransferase: serC (ACF2G4_02500).
Step 3: O-Phospho-L-serine => L-Serine. O-Phospho-L-serine + H2O <=> L-Serine + Orthophosphate (R00582, EC 3.1.3.3). Catalysed by phosphoserine phosphatase: serB (ACF2G4_17290).

Further reactions
- Glycine <=> L-Serine. 5,10-Methylenetetrahydrofolate + Glycine + H2O <=> Tetrahydrofolate + L-Serine (R00945, EC 2.1.2.1). Catalysed by glycine hydroxymethyltransferase: glyA (ACF2G4_09730).
- L-Serine => Pyruvate. L-Serine <=> Pyruvate + Ammonia (R00220, EC 4.3.1.19). Catalysed by threonine dehydratase: ilvA (ACF2G4_13670).
- L-Threonine <=> Glycine. L-Threonine <=> Glycine + Acetaldehyde (R00751, EC 4.1.2.48). Catalysed by threonine aldolase: ltaE (ACF2G4_02390).
- Glycine <=> L-Allothreonine. L-Allothreonine <=> Glycine + Acetaldehyde (R06171, EC 4.1.2.48). Catalysed by threonine aldolase: ltaE.
- L-Threonine => 2-Oxobutanoate. L-Threonine <=> 2-Oxobutanoate + Ammonia (R00996, EC 4.3.1.19). Catalysed by threonine dehydratase: ilvA.
- L-Threonine => L-2-Amino-3-oxobutanoic acid. L-Threonine + NAD+ <=> L-2-Amino-3-oxobutanoic acid + NADH + H+ (R01465, EC 1.1.1.103). Catalysed by threonine 3-dehydrogenase: tdh (ACF2G4_14035).
- L-Serine => Phosphatidylserine. CDP-diacylglycerol + L-Serine <=> CMP + Phosphatidylserine (R01800, EC 2.7.8.8). Catalysed by CDP-diacylglycerol---serine O-phosphatidyltransferase: pssA (ACF2G4_10060).
- L-Serine => L-Tryptophan. L-Serine + Indoleglycerol phosphate <=> L-Tryptophan + D-Glyceraldehyde 3-phosphate + H2O (R02722, EC 4.2.1.20). Catalysed by tryptophan synthase alpha chain: trpA (ACF2G4_05975).
- D-Glycerate <=> Hydroxypyruvate. D-Glycerate + NAD+ <=> Hydroxypyruvate + NADH + H+ (R01388, EC 1.1.1.81). Catalysed by glyoxylate/hydroxypyruvate/2-ketogluconate reductase: ghrB (ACF2G4_14635).
- D-Glycerate <=> Hydroxypyruvate. D-Glycerate + NADP+ <=> Hydroxypyruvate + NADPH + H+ (R01392, EC 1.1.1.79, 1.1.1.81). Catalysed by glyoxylate/hydroxypyruvate/2-ketogluconate reductase: ghrB.
- 2-Phospho-D-glycerate <=> 3-Phospho-D-glycerate (R01518, EC 5.4.2.11). Catalysed by 2,3-bisphosphoglycerate-dependent phosphoglycerate mutase: gpmA (ACF2G4_01760); 2,3-bisphosphoglycerate-dependent phosphoglycerate mutase: gpmB (ACF2G4_17405).

Modules complete in this genome
- Threonine biosynthesis, aspartate => homoserine => threonine (M00018)
- Betaine biosynthesis, choline => betaine (M00555)
- Glycine cleavage system (M00621)
